Organism: Geovibrio thiophilus. Proteins placed by automatic annotation (unreviewed entries).

Sub-pathway: lipid IV(A) from (3R)-3-hydroxytetradecanoyl-[acyl-carrier-protein] and UDP-N-acetyl-alpha-D-glucosamine
Step 2 of 6: UDP-3-O-acyl-N-acetylglucosamine deacetylase (EC 3.5.1.108). Genes: lpxC (EP073_00585, A0A3R5UZA0)
  a UDP-3-O-[(3R)-3-hydroxyacyl]-N-acetyl-alpha-D-glucosamine + H2O = a UDP-3-O-[(3R)-3-hydroxyacyl]-alpha-D-glucosamine + acetate [RHEA:67816]
Step 6 of 6: tetraacyldisaccharide 4'-kinase (EC 2.7.1.130). Genes: lpxK (EP073_00315, A0A3R5XVW9)
  a lipid A disaccharide + ATP = a lipid IVA + ADP + H(+) [RHEA:67840]

Pathway: lipid IV(A) biosynthesis (glycolipid biosynthesis) in Geovibrio thiophilus.
